AGORA2 Desulfovibrio legallii KHC7: Pyrimidine catabolism
Organism: Desulfovibrio legallii KHC7
6 reactions and 3 genes.

1. DUTP Diphosphatase (DUTPDP), EC 3.6.1.-, 3.6.1.23, 3.6.1.9
   dUTP + Water → dUMP + proton + Diphosphate  (cytosol)
   Genes: BLS55_RS10875

2. 5-Nucleotidase (dUMP) (NTD1), EC 3.1.3.5, 3.1.3.89
   dUMP + Water → Deoxyuridine + hydrogenphosphate  (cytosol)
   Genes: BLS55_RS09505 or BLS55_RS10425

3. 5-Nucleotidase (UMP) (NTD2), EC 3.1.3.5
   Water + UMP → hydrogenphosphate + Uridine  (cytosol)
   Genes: BLS55_RS09505

4. 5-Nucleotidase (dCMP) (NTD3), EC 3.1.3.5, 3.1.3.89
   dCMP + Water → Deoxycytidine + hydrogenphosphate  (cytosol)
   Genes: BLS55_RS09505

5. 5-Nucleotidase (CMP) (NTD4), EC 3.1.3.5, 3.1.3.91
   CMP + Water → Cytidine + hydrogenphosphate  (cytosol)
   Genes: BLS55_RS09505

6. 5-Nucleotidase (dTMP) (NTD5), EC 3.1.3.35, 3.1.3.5, 3.1.3.89
   dTMP + Water → hydrogenphosphate + Thymidine  (cytosol)
   Genes: BLS55_RS09505

Genes: BLS55_RS10875, BLS55_RS09505, BLS55_RS10425